ABC transporters - Staphylococcus simulans
KEGG pathway ssif02010
Organism: Staphylococcus simulans (Prokaryotes > Bacteria > Bacilli > Staphylococcus)
Derived from the reference map by orthology, which does not show that the pathway is active here.
Class: Environmental Information Processing > Membrane transport

## Interactions and regulation (reference wiring, genes placed by orthology)
Orthophosphate is linked to the complex of AL483_04785 [pstB] + pstA + pstC + AL483_04770 [pstS] (relation type not given).
Orthophosphoric monoester is linked to the complex of phnC + phnE + AL483_08680 [phnD] (relation type not given).
Teichoic acid is linked to the complex of tagH/AL483_02560 [tagH] + AL483_02565 [tagG]/AL483_08415 [tagG] (relation type not given).
Hemine is linked to the complex of AL483_00520 [hrtA] + AL483_00515 [hrtB] (relation type not given).
Spermidine/Putrescine is linked to the complex of AL483_06330 [potA] + AL483_06325 [potB] + AL483_06320 [potC] + AL483_06315 [potD] (relation type not given).
Molybdate is linked to the complex of AL483_00985 [modC] + modB + modA (relation type not given).
L-Cystine is linked to the complex of AL483_00280 [tcyC] + AL483_00275 [tcyB] + AL483_00270 [tcyA] (relation type not given).
L-Arginine/L-Lysine/L-Histidine is linked to the complex of AL483_02765 [artQ] + glnQ (relation type not given).
Betaine/Choline/L-Proline is linked to AL483_10250 [proW] (relation type not given).
Betaine/Choline/L-Proline is linked to the complex of AL483_00165 [opuA]/AL483_07985 [opuA] + AL483_00170 [opuBD]/AL483_00180 [opuBD] + AL483_00175 [opuC]/AL483_07980 [opuC]/AL483_11320 [opuC] (relation type not given).
Colistin sulfate/Polymyxin B is linked to the complex of AL483_08330 [vraF] + AL483_08325 [vraG] (relation type not given).
D-Methionine is linked to the complex of AL483_07465 [metN]/AL483_11430 [metN] + AL483_07460 [metI]/AL483_11435 [metI] + AL483_07455 [metQ]/AL483_08130 [metQ]/AL483_11440 [metQ] (relation type not given).
Oligopeptide is linked to the complex of AL483_07025 [oppF] + AL483_07030 [oppD] + AL483_07035 [oppC] + AL483_07040 [oppB] + AL483_07020 [oppA] (relation type not given).
Fe(III)dicitrate is linked to the complex of AL483_01440 [fecB]/AL483_05570 [fecB] + AL483_01445 [fecC] + fecD (relation type not given).
Manganese is linked to the complex of AL483_08475 [mntA] + AL483_08480 [mntB] + AL483_08485 [mntC] (relation type not given).
Zinc cation is linked to the complex of AL483_04040 [znuC] + AL483_04045 [znuB] + AL483_12545 [znuA] (relation type not given).
Biotin is linked to AL483_00940 [bioY] (relation type not given).
Biotin is linked to the complex of AL483_01295 [ecfT]/AL483_06445 [ecfT]/AL483_06795 [ecfT] + AL483_01285 [ecfA1] + AL483_00940 [bioY] + AL483_01290 [ecfA2] (relation type not given).

## Genes
modA (AL483_00975): molybdate ABC transporter substrate-binding protein [K02020]
modB (AL483_00980): molybdate ABC transporter permease subunit [K02018]
AL483_00985: molybdenum ABC transporter ATP-binding protein [K02017; EC 7.3.2.5]
AL483_06315: spermidine/putrescine ABC transporter substrate-binding protein [K11069]
AL483_06320: ABC transporter permease [K11070]
AL483_06325: ABC transporter permease [K11071]
AL483_06330: ABC transporter ATP-binding protein [K11072; EC 7.6.2.11]
AL483_10250: glycine/betaine ABC transporter permease [K02001]
AL483_00175: osmoprotectant ABC transporter substrate-binding protein [K05845]
AL483_07980: glycine/betaine ABC transporter permease [K05845]
AL483_11320: osmoprotectant ABC transporter substrate-binding protein [K05845]
AL483_00170: ABC transporter permease [K05846]
AL483_00180: ABC transporter permease [K05846]
AL483_00165: CBS domain-containing protein [K05847; EC 7.6.2.9]
AL483_07985: glycine/betaine ABC transporter ATP-binding protein [K05847; EC 7.6.2.9]
AL483_10420: D-ribose pyranase [K06726; EC 5.4.99.62]
AL483_04770: thioredoxine reductase [K02040]
pstC (AL483_04775): phosphate ABC transporter permease subunit PstC [K02037]
pstA (AL483_04780): phosphate ABC transporter permease PtsA [K02038]
AL483_04785: phosphate ABC transporter ATP-binding protein [K02036; EC 7.3.2.1]
AL483_08680: phosphate/phosphite/phosphonate ABC transporter substrate-binding protein [K02044]
phnE (AL483_08690): phosphonate ABC transporter, permease protein PhnE [K02042]
phnE (AL483_08695): phosphonate ABC transporter, permease protein PhnE [K02042]
phnC (AL483_08685): phosphonate ABC transporter ATP-binding protein [K02041; EC 7.3.2.2]
AL483_00270: amino acid ABC transporter substrate-binding protein [K02424]
AL483_00275: amino acid ABC transporter permease [K10009]
AL483_00280: amino acid ABC transporter ATP-binding protein [K10010; EC 7.4.2.1]
AL483_02765: glutamate ABC transporter permease [K17077]
glnQ (AL483_02770): amino acid ABC transporter ATP-binding protein [K23060; EC 7.4.2.1]
AL483_07455: methionine ABC transporter substrate-binding protein [K02073]
AL483_08130: methionine ABC transporter substrate-binding protein [K02073]
AL483_11440: methionine ABC transporter substrate-binding protein [K02073]
AL483_07460: ABC transporter permease [K02072]
AL483_11435: ABC transporter permease [K02072]
AL483_07465: methionine ABC transporter ATP-binding protein [K02071]
AL483_11430: methionine ABC transporter ATP-binding protein [K02071]
AL483_07020: peptide ABC transporter substrate-binding protein [K15580]
AL483_07040: ABC transporter permease [K15581]
AL483_07035: ABC transporter permease [K15582]
AL483_07030: ABC transporter ATP-binding protein [K15583]
AL483_07025: ABC transporter ATP-binding protein [K10823]
AL483_01440: iron citrate ABC transporter substrate-binding protein [K23181]
AL483_05570: iron citrate ABC transporter substrate-binding protein [K23181]
fecD (AL483_01450): iron-dicitrate transporter subunit FecD [K23182]
AL483_01445: iron ABC transporter permease [K23183]
AL483_08485: metal ABC transporter substrate-binding protein [K19975]
AL483_08480: metal ABC transporter permease [K19976]
AL483_08475: metal ABC transporter ATP-binding protein [K19973; EC 7.2.2.5]
AL483_12545: ABC transporter substrate-binding protein [K09815]
AL483_04045: metal ABC transporter permease [K09816]
AL483_04040: metal ABC transporter ATP-binding protein [K09817; EC 7.2.2.20]
AL483_00940: biotin transporter BioY [K03523]
AL483_01295: energy-coupling factor transporter transmembrane protein EcfT [K16785]
AL483_06445: energy-coupling factor transporter transmembrane protein EcfT [K16785]
AL483_06795: energy-coupling factor transporter transmembrane protein EcfT [K16785]
AL483_01285: energy-coupling factor transporter ATPase [K16786; EC 7.-.-.-]
AL483_01290: energy-coupling factor transporter ATPase [K16787; EC 7.-.-.-]
AL483_02565: hypothetical protein [K09692]
AL483_08415: ABC transporter permease [K09692]
AL483_02560: ABC transporter ATP-binding protein [K09693; EC 7.5.2.4]
tagH (AL483_08420): teichoic acids export ABC transporter ATP-binding subunit TagH [K09693; EC 7.5.2.4]
AL483_00515: ABC transporter permease [K09813]
AL483_00520: ABC transporter ATP-binding protein [K09814; EC 7.6.2.-]
AL483_11700: peptide ABC transporter permease [K16916]
AL483_11705: peptide ABC transporter ATP-binding protein [K16917]
AL483_08325: ABC transporter permease [K19080]
AL483_08330: ABC transporter ATP-binding protein [K19079]
AL483_12530: multidrug ABC transporter permease/ATP-binding protein [K18889]
AL483_12535: ABC transporter ATP-binding protein [K18890]
AL483_08390: ABC transporter ATP-binding protein [K18104; EC 7.6.2.2]
cydC (AL483_08180): thiol reductant ABC exporter subunit CydC [K16012]
AL483_08185: cysteine ABC transporter ATP-binding protein [K16013]
